Organism: Strongylocentrotus purpuratus. Proteins placed by automatic annotation (unreviewed entries).

Other members. Genes: LOC757077 (A0A7M7NLN2)

Pathway: polypeptide chain elongation (protein biosynthesis) in Strongylocentrotus purpuratus.
